Entner-Doudoroff pathway in Petroclostridium X23

Genome GCF_030013905.1 (Clostridia); 1 of 1 orthologous groups present.

- Eda, 2-keto-3-deoxy-6-phosphogluconate aldolase (COG0800; EC 4.1.2.14): QKW49_RS08585 (WP_282867138.1, 216 aa), QKW49_RS13650 (WP_282863197.1, 215 aa), QKW49_RS20840 (WP_282864563.1, 216 aa)
  2-dehydro-3-deoxy-6-phospho-D-gluconate = D-glyceraldehyde 3-phosphate + pyruvate
